SNAI3: predicted functional interactions
Reactome functional interaction network. Organism: Homo sapiens.

- SNAI3 has a predicted functional interaction (classifier score) with ABT1 (0.89), BRMS1L (0.89), CBFA2T3 (0.89), EGR4 (0.89), GATA5 (0.90), GFI1B (0.91), HES6 (0.90), HIC2 (0.89), KLF16 (0.93), MBD3L1 (0.89), MXD1 (0.89), MXD4 (0.89), MZF1 (0.89), NFX1 (0.89), PHF21A (0.89), RUNX1T1 (0.89), SAP18 (0.89), SAP30L (0.89), SCML2 (0.89), SCRT1 (0.89), SNAI1 (0.89), SP7 (0.88), SSX3 (0.88), SSX5 (0.89), ZBTB34 (0.89), ZBTB4 (0.91), ZBTB42 (0.89), ZBTB45 (0.89), ZBTB7A (0.91), ZBTB8A (0.89), ZFHX3 (0.89), ZFP1 (0.93), ZFP57 (0.89), ZFP82 (0.89), ZIM3 (0.89), ZNF132 (0.89), ZNF14 (0.89), ZNF154 (0.89), ZNF157 (0.94), ZNF169 (0.91), ZNF182 (0.89), ZNF2 (0.89), ZNF213 (0.89), ZNF217 (0.89), ZNF22 (0.89), ZNF222 (0.89), ZNF229 (0.89), ZNF251 (0.89), ZNF256 (0.89), ZNF263 (0.89), ZNF276 (0.88), ZNF28 (0.89), ZNF322 (0.89), ZNF331 (0.89), ZNF350 (0.89), ZNF354C (0.89), ZNF383 (0.89), ZNF396 (0.89), ZNF433 (0.88), ZNF454 (0.89), ZNF461 (0.91), ZNF467 (0.89), ZNF514 (0.89), ZNF521 (0.89), ZNF524 (0.88), ZNF528 (0.89), ZNF534 (0.89), ZNF568 (0.89), ZNF57 (0.88), ZNF571 (0.89), ZNF577 (0.89), ZNF611 (0.89), ZNF615 (0.89), ZNF621 (0.89), ZNF629 (0.89), ZNF630 (0.89), ZNF652 (0.89), ZNF658 (0.89), ZNF681 (0.89), ZNF696 (0.89), ZNF726 (0.89), ZNF74 (0.89), ZNF76 (0.89), ZNF791 (0.88), ZNF808 (0.89), ZNF81 (0.89), ZNF83 (0.89), ZNF90 (0.89), ZNF91 (0.93), ZNF92 (0.89), ZSCAN25 (0.89), ZSCAN26 (0.89), ZSCAN4 (0.94).